Fatty acid degradation - Cucurbita maxima (winter squash)
KEGG pathway cmax00071
Organism: Cucurbita maxima (winter squash) (Eukaryotes > Plants > Eudicots > Cucumber family)
Genes are placed on KEGG's reference pathway by orthology. The organism may not use every step.
Class: Metabolism > Lipid metabolism

beta-Oxidation (module M00087, complete in this genome)
(1) Palmitoyl-CoA => trans-Hexadec-2-enoyl-CoA. Palmitoyl-CoA + FAD <=> trans-Hexadec-2-enoyl-CoA + FADH2 (R01279, EC 1.3.3.6, 1.3.8.7). Catalysed by acyl-CoA oxidase: 111469767, 111471491, 111481955, 111482638, 111491234; acyl-CoA dehydrogenase: 111479342.
(2) trans-Hexadec-2-enoyl-CoA <=> (S)-3-Hydroxyhexadecanoyl-CoA. (S)-3-Hydroxyhexadecanoyl-CoA <=> trans-Hexadec-2-enoyl-CoA + H2O (R04738, EC 4.2.1.17). Catalysed by enoyl-CoA hydratase: 111499066; enoyl-CoA hydratase/3-hydroxyacyl-CoA dehydrogenase: 111493808, 111494319, 111494685, 111499076.
(3) (S)-3-Hydroxyhexadecanoyl-CoA <=> 3-Oxopalmitoyl-CoA. (S)-3-Hydroxyhexadecanoyl-CoA + NAD+ <=> 3-Oxopalmitoyl-CoA + NADH + H+ (R04737, EC 1.1.1.211, 1.1.1.35). Catalysed by enoyl-CoA hydratase/3-hydroxyacyl-CoA dehydrogenase: 111493808, 111494319, 111494685, 111499076.
(4) 3-Oxopalmitoyl-CoA <=> Tetradecanoyl-CoA + Acetyl-CoA. Tetradecanoyl-CoA + Acetyl-CoA <=> CoA + 3-Oxopalmitoyl-CoA (R03991, EC 2.3.1.16). Catalysed by acetyl-CoA acyltransferase 1: 111466838, 111479705, 111491083, 111499049.
(5) Tetradecanoyl-CoA => trans-Tetradec-2-enoyl-CoA. Tetradecanoyl-CoA + FAD <=> trans-Tetradec-2-enoyl-CoA + FADH2 (R03990, EC 1.3.3.6, 1.3.8.7). Catalysed by acyl-CoA oxidase: 111469767, 111471491, 111481955, 111482638, 111491234; acyl-CoA dehydrogenase: 111479342.
(6) trans-Tetradec-2-enoyl-CoA <=> (S)-3-Hydroxytetradecanoyl-CoA. (S)-3-Hydroxytetradecanoyl-CoA <=> trans-Tetradec-2-enoyl-CoA + H2O (R04740, EC 4.2.1.17). Catalysed by enoyl-CoA hydratase: 111499066; enoyl-CoA hydratase/3-hydroxyacyl-CoA dehydrogenase: 111493808, 111494319, 111494685, 111499076.
(7) (S)-3-Hydroxytetradecanoyl-CoA <=> 3-Oxotetradecanoyl-CoA. (S)-3-Hydroxytetradecanoyl-CoA + NAD+ <=> 3-Oxotetradecanoyl-CoA + NADH (R04739, EC 1.1.1.211, 1.1.1.35). Catalysed by enoyl-CoA hydratase/3-hydroxyacyl-CoA dehydrogenase: 111493808, 111494319, 111494685, 111499076.
(8) 3-Oxotetradecanoyl-CoA <=> Lauroyl-CoA + Acetyl-CoA. Lauroyl-CoA + Acetyl-CoA <=> CoA + 3-Oxotetradecanoyl-CoA (R03858, EC 2.3.1.16). Catalysed by acetyl-CoA acyltransferase 1: 111466838, 111479705, 111491083, 111499049.
(9) Lauroyl-CoA => 2-trans-Dodecenoyl-CoA. Lauroyl-CoA + FAD <=> 2-trans-Dodecenoyl-CoA + FADH2 (R03857, EC 1.3.3.6, 1.3.8.7). Catalysed by acyl-CoA oxidase: 111469767, 111471491, 111481955, 111482638, 111491234; acyl-CoA dehydrogenase: 111479342.
(10) 2-trans-Dodecenoyl-CoA <=> (S)-3-Hydroxydodecanoyl-CoA. (S)-3-Hydroxydodecanoyl-CoA <=> 2-trans-Dodecenoyl-CoA + H2O (R04170, EC 4.2.1.17). Catalysed by enoyl-CoA hydratase: 111499066; enoyl-CoA hydratase/3-hydroxyacyl-CoA dehydrogenase: 111493808, 111494319, 111494685, 111499076.
(11) (S)-3-Hydroxydodecanoyl-CoA <=> 3-Oxododecanoyl-CoA. (S)-3-Hydroxydodecanoyl-CoA + NAD+ <=> 3-Oxododecanoyl-CoA + NADH + H+ (R04741, EC 1.1.1.211, 1.1.1.35). Catalysed by enoyl-CoA hydratase/3-hydroxyacyl-CoA dehydrogenase: 111493808, 111494319, 111494685, 111499076.
(12) 3-Oxododecanoyl-CoA <=> Decanoyl-CoA + Acetyl-CoA. Decanoyl-CoA + Acetyl-CoA <=> CoA + 3-Oxododecanoyl-CoA (R04742, EC 2.3.1.16). Catalysed by acetyl-CoA acyltransferase 1: 111466838, 111479705, 111491083, 111499049.
(13) Decanoyl-CoA => trans-Dec-2-enoyl-CoA. Decanoyl-CoA + FAD <=> trans-Dec-2-enoyl-CoA + FADH2 (R04754, EC 1.3.3.6, 1.3.8.7). Catalysed by acyl-CoA oxidase: 111469767, 111471491, 111481955, 111482638, 111491234; acyl-CoA dehydrogenase: 111479342.
(14) trans-Dec-2-enoyl-CoA <=> (S)-Hydroxydecanoyl-CoA. (S)-Hydroxydecanoyl-CoA <=> trans-Dec-2-enoyl-CoA + H2O (R04744, EC 4.2.1.17). Catalysed by enoyl-CoA hydratase: 111499066; enoyl-CoA hydratase/3-hydroxyacyl-CoA dehydrogenase: 111493808, 111494319, 111494685, 111499076.
(15) (S)-Hydroxydecanoyl-CoA <=> 3-Oxodecanoyl-CoA. (S)-Hydroxydecanoyl-CoA + NAD+ <=> 3-Oxodecanoyl-CoA + NADH + H+ (R04743, EC 1.1.1.211, 1.1.1.35). Catalysed by enoyl-CoA hydratase/3-hydroxyacyl-CoA dehydrogenase: 111493808, 111494319, 111494685, 111499076.
(16) 3-Oxodecanoyl-CoA <=> Octanoyl-CoA + Acetyl-CoA. Octanoyl-CoA + Acetyl-CoA <=> CoA + 3-Oxodecanoyl-CoA (R03778, EC 2.3.1.16). Catalysed by acetyl-CoA acyltransferase 1: 111466838, 111479705, 111491083, 111499049.
(17) Octanoyl-CoA => trans-Oct-2-enoyl-CoA. Octanoyl-CoA + FAD <=> trans-Oct-2-enoyl-CoA + FADH2 (R03777, EC 1.3.3.6, 1.3.8.7). Catalysed by acyl-CoA oxidase: 111469767, 111471491, 111481955, 111482638, 111491234; acyl-CoA dehydrogenase: 111479342.
(18) trans-Oct-2-enoyl-CoA <=> (S)-3-Hydroxyoctanoyl-CoA. (S)-3-Hydroxyoctanoyl-CoA <=> trans-Oct-2-enoyl-CoA + H2O (R04746, EC 4.2.1.17). Catalysed by enoyl-CoA hydratase: 111499066; enoyl-CoA hydratase/3-hydroxyacyl-CoA dehydrogenase: 111493808, 111494319, 111494685, 111499076.
(19) (S)-3-Hydroxyoctanoyl-CoA <=> 3-Oxooctanoyl-CoA. (S)-3-Hydroxyoctanoyl-CoA + NAD+ <=> 3-Oxooctanoyl-CoA + NADH + H+ (R04745, EC 1.1.1.211, 1.1.1.35). Catalysed by enoyl-CoA hydratase/3-hydroxyacyl-CoA dehydrogenase: 111493808, 111494319, 111494685, 111499076.
(20) 3-Oxooctanoyl-CoA <=> Hexanoyl-CoA + Acetyl-CoA. Hexanoyl-CoA + Acetyl-CoA <=> CoA + 3-Oxooctanoyl-CoA (R04747, EC 2.3.1.16). Catalysed by acetyl-CoA acyltransferase 1: 111466838, 111479705, 111491083, 111499049.
(21) Hexanoyl-CoA => trans-Hex-2-enoyl-CoA. Hexanoyl-CoA + FAD <=> trans-Hex-2-enoyl-CoA + FADH2 (R04751, EC 1.3.3.6, 1.3.8.7). Catalysed by acyl-CoA oxidase: 111469767, 111471491, 111481955, 111482638, 111491234; acyl-CoA dehydrogenase: 111479342.
(22) trans-Hex-2-enoyl-CoA <=> (S)-Hydroxyhexanoyl-CoA. (S)-Hydroxyhexanoyl-CoA <=> trans-Hex-2-enoyl-CoA + H2O (R04749, EC 4.2.1.17). Catalysed by enoyl-CoA hydratase: 111499066; enoyl-CoA hydratase/3-hydroxyacyl-CoA dehydrogenase: 111493808, 111494319, 111494685, 111499076.
(23) (S)-Hydroxyhexanoyl-CoA <=> 3-Oxohexanoyl-CoA. (S)-Hydroxyhexanoyl-CoA + NAD+ <=> 3-Oxohexanoyl-CoA + NADH + H+ (R04748, EC 1.1.1.211, 1.1.1.35). Catalysed by enoyl-CoA hydratase/3-hydroxyacyl-CoA dehydrogenase: 111493808, 111494319, 111494685, 111499076.
(24) 3-Oxohexanoyl-CoA <=> Butanoyl-CoA + Acetyl-CoA. Acetyl-CoA + Butanoyl-CoA <=> CoA + 3-Oxohexanoyl-CoA (R01177, EC 2.3.1.16, 2.3.1.9). Catalysed by acetyl-CoA C-acetyltransferase: 111468204, 111471655, 111486473; acetyl-CoA acyltransferase 1: 111466838, 111479705, 111491083, 111499049.
(25) Butanoyl-CoA => Crotonoyl-CoA. Butanoyl-CoA + FAD <=> FADH2 + Crotonoyl-CoA (R01175, EC 1.3.3.6, 1.3.8.7). Catalysed by acyl-CoA oxidase: 111469767, 111471491, 111481955, 111482638, 111491234; acyl-CoA dehydrogenase: 111479342.
(26) Crotonoyl-CoA <=> (S)-3-Hydroxybutanoyl-CoA. (S)-3-Hydroxybutanoyl-CoA <=> Crotonoyl-CoA + H2O (R03026, EC 4.2.1.17). Catalysed by enoyl-CoA hydratase: 111499066; enoyl-CoA hydratase/3-hydroxyacyl-CoA dehydrogenase: 111493808, 111494319, 111494685, 111499076.
(27) (S)-3-Hydroxybutanoyl-CoA <=> Acetoacetyl-CoA. (S)-3-Hydroxybutanoyl-CoA + NAD+ <=> Acetoacetyl-CoA + NADH + H+ (R01975, EC 1.1.1.35). Catalysed by enoyl-CoA hydratase/3-hydroxyacyl-CoA dehydrogenase: 111493808, 111494319, 111494685, 111499076.
(28) Acetoacetyl-CoA <=> Acetyl-CoA. 2 Acetyl-CoA <=> CoA + Acetoacetyl-CoA (R00238, EC 2.3.1.16, 2.3.1.9). Catalysed by acetyl-CoA C-acetyltransferase: 111468204, 111471655, 111486473; acetyl-CoA acyltransferase 1: 111466838, 111479705, 111491083, 111499049.

Further reactions
- Hexadecanoic acid <=> Palmitoyl-CoA. ATP + Hexadecanoic acid + CoA <=> AMP + Palmitoyl-CoA + Diphosphate (R01280, EC 6.2.1.3). Catalysed by long-chain-fatty-acid---CoA ligase: 111469025, 111472238, 111474173, 111477021, 111479132, 111479187, 111480247, 111482186, 111483406, 111484205, 111486423, 111490951, 111493051, 111499223.
- cis,cis-3,6-Dodecadienoyl-CoA <=> trans,cis-Lauro-2,6-dienoyl-CoA (R04756, EC 5.3.3.8). Catalysed by Delta3-Delta2-enoyl-CoA isomerase: 111474024, 111474523, 111479008, 111479538, 111479854, 111489217.
- Primary alcohol <=> Aldehyde. Primary alcohol + NAD+ <=> Aldehyde + NADH + H+ (R00623, EC 1.1.1.1). Catalysed by alcohol dehydrogenase: 111469055, 111491119, 111495637; S-(hydroxymethyl)glutathione dehydrogenase / alcohol dehydrogenase: 111488173, 111493972, 111493977, 111493979, 111493980, 111493981, 111498147; alcohol dehydrogenase class-P: 111469055, 111473986, 111480592, 111480672, 111491119, 111495637.
- Aldehyde <=> Fatty acid. Aldehyde + NAD+ + H2O <=> Fatty acid + NADH + H+ (R00631, EC 1.2.1.3). Catalysed by aldehyde dehydrogenase (NAD+): 111477050, 111477051, 111480266, 111482755, 111490731, 111491755, 111496434, 111498024, 111499119; aldehyde dehydrogenase family 7 member A1: 111488616.
- Fatty acid => omega-Hydroxy fatty acid. Fatty acid + Oxygen + [Reduced NADPH---hemoprotein reductase] <=> omega-Hydroxy fatty acid + [Oxidized NADPH---hemoprotein reductase] + H2O (R01348, EC 1.14.14.80). Catalysed by long-chain fatty acid omega-monooxygenase: 111469581, 111492855; long-chain fatty acid omega-monooxygenase: 111471352.

Compounds on the reference map, across all species
CoA; Acetyl-CoA; Aldehyde; Butanoyl-CoA; Palmitoyl-CoA; Fatty acid; Primary alcohol; Acyl-carrier protein; Hexadecanoic acid; Acetoacetyl-CoA; Reduced rubredoxin; Oxidized rubredoxin; Glutarate; Hexadecanal; Glutaryl-CoA; Long-chain fatty acid; 1-Hexadecanol; Crotonoyl-CoA; (S)-3-Hydroxybutanoyl-CoA; Alkane; Lauroyl-CoA; Octanoyl-CoA; Tetradecanoyl-CoA; L-Palmitoylcarnitine; 2-trans-Dodecenoyl-CoA; omega-Hydroxy fatty acid; (R)-3-Hydroxybutanoyl-CoA; alpha-Hydroxy fatty acid; (S)-3-Hydroxyhexadecanoyl-CoA; 3-Oxopalmitoyl-CoA; (S)-3-Hydroxytetradecanoyl-CoA; 3-Oxotetradecanoyl-CoA; (S)-3-Hydroxydodecanoyl-CoA; 3-Oxododecanoyl-CoA; (S)-Hydroxydecanoyl-CoA; 3-Oxodecanoyl-CoA; (S)-3-Hydroxyoctanoyl-CoA; 3-Oxooctanoyl-CoA; (S)-Hydroxyhexanoyl-CoA; 3-Oxohexanoyl-CoA; Hexanoyl-CoA; trans-Hex-2-enoyl-CoA; trans-Hexadec-2-enoyl-CoA; trans-Tetradec-2-enoyl-CoA; Decanoyl-CoA; trans-Dec-2-enoyl-CoA; trans-Oct-2-enoyl-CoA; trans,cis-Lauro-2,6-dienoyl-CoA; cis,cis-3,6-Dodecadienoyl-CoA; Long-chain acyl-[acyl-carrier protein]

Modules complete in this genome
- beta-Oxidation, acyl-CoA synthesis (M00086)
- beta-Oxidation (M00087)

Related pathways
- Citrate cycle (TCA cycle); Fatty acid biosynthesis; Fatty acid elongation; Glycerolipid metabolism; Glyoxylate and dicarboxylate metabolism; Butanoate metabolism
